Cysteine biosynthesis in Collimonas fungivorans Ter331

Genome GCF_000221045.1 (Betaproteobacteria); 5 of 8 orthologous groups present.

- CysN, Sulfate adenylyltransferase large subunit (COG2895; EC 2.7.7.4): CFU_RS18260 (WP_014007487.1, 451 aa)
  sulfate + ATP + H(+) = adenosine 5'-phosphosulfate + diphosphate
- CysH, Phosphoadenylyl sulfate (PAPS) reductase (COG0175; EC 1.8.4.8): CFU_RS18250 (WP_041742352.1, 251 aa), CFU_RS18255 (WP_041742354.1, 311 aa)
  [thioredoxin]-disulfide + sulfite + adenosine 3',5'-bisphosphate + 2 H(+) = [thioredoxin]-dithiol + 3'-phosphoadenylyl sulfate
- CysI, Sulfite reductase beta subunit (hemoprotein) (COG0155; EC 1.8.1.2): CFU_RS18240 (WP_041742349.1, 565 aa)
  hydrogen sulfide + 3 NADP(+) + 3 H2O = sulfite + 3 NADPH + 4 H(+)
- CysE, Serine acetyltransferase (COG1045; EC 2.3.1.30): CFU_RS04195 (WP_041741248.1, 180 aa), CFU_RS10445 (WP_014006009.1, 308 aa), CFU_RS12095 (WP_014006325.1, 249 aa)
  L-serine + acetyl-CoA = O-acetyl-L-serine + CoA
- CysK, Cysteine synthase (COG0031; EC 2.5.1.47): CFU_RS07960 (WP_014005523.1, 460 aa), CFU_RS19495 (WP_041742480.1, 300 aa)
  O-acetyl-L-serine + hydrogen sulfide = L-cysteine + acetate
Not found in this genome: MET3 (COG2046), CysC (COG0529), CysJ (COG0369)
